Vitamin B6 metabolism - Hydra vulgaris (swiftwater hydra)
KEGG pathway hmg00750
Organism: Hydra vulgaris (swiftwater hydra) (Eukaryotes > Animals > other Eumetazoa > Cnidarians)
The steps and any description are KEGG's general ones. This genome's genes are matched to them by orthology.
Class: Metabolism > Metabolism of cofactors and vitamins

Reactions:
* 2-Oxo-3-hydroxy-4-phosphobutanoate <=> O-Phospho-4-hydroxy-L-threonine. O-Phospho-4-hydroxy-L-threonine + 2-Oxoglutarate <=> 2-Oxo-3-hydroxy-4-phosphobutanoate + L-Glutamate (R05085, EC 2.6.1.52). Catalysed by phosphoserine aminotransferase: LOC100206187 (100206187).
* Pyridoxine phosphate => Pyridoxal phosphate. Pyridoxine phosphate + Oxygen <=> Hydrogen peroxide + Pyridoxal phosphate (R00278, EC 1.4.3.5). Catalysed by pyridoxamine 5'-phosphate oxidase: LOC100202407 (100202407).
* Pyridoxal => Pyridoxal phosphate. ATP + Pyridoxal <=> ADP + Pyridoxal phosphate (R00174, EC 2.7.1.35). Catalysed by pyridoxine kinase: LOC101239168 (101239168).
* Pyridoxine <=> Pyridoxal. Pyridoxine + Oxygen <=> Pyridoxal + Hydrogen peroxide (R01711, EC 1.4.3.5). Catalysed by pyridoxamine 5'-phosphate oxidase: LOC100202407.
* Pyridoxine => Pyridoxine phosphate. ATP + Pyridoxine <=> ADP + Pyridoxine phosphate (R01909, EC 2.7.1.35). Catalysed by pyridoxine kinase: LOC101239168.
* Pyridoxamine phosphate => Pyridoxal phosphate. Pyridoxamine phosphate + H2O + Oxygen <=> Pyridoxal phosphate + Ammonia + Hydrogen peroxide (R00277, EC 1.4.3.5). Catalysed by pyridoxamine 5'-phosphate oxidase: LOC100202407.
* Pyridoxamine <=> Pyridoxal. Pyridoxamine + H2O + Oxygen <=> Pyridoxal + Ammonia + Hydrogen peroxide (R01710, EC 1.4.3.5). Catalysed by pyridoxamine 5'-phosphate oxidase: LOC100202407.
* Pyridoxamine => Pyridoxamine phosphate. ATP + Pyridoxamine <=> ADP + Pyridoxamine phosphate (R02493, EC 2.7.1.35). Catalysed by pyridoxine kinase: LOC101239168.
